A KEGG organism pathway
Organism: Spiroplasma mirum ATCC 29335 SMCA (Prokaryotes > Bacteria > Mycoplasmatota > Spiroplasma)
Derived from the reference map by orthology, which does not show that the pathway is active here.

## Reactions
  L-Aspartate => L-Asparagine. ATP + L-Aspartate + Ammonia <=> AMP + Diphosphate + L-Asparagine (R00483, EC 6.3.1.1). Catalysed by aspartate--ammonia ligase: P344_00180.
  L-Aspartate => N6-(1,2-Dicarboxyethyl)-AMP. GTP + IMP + L-Aspartate <=> GDP + Orthophosphate + N6-(1,2-Dicarboxyethyl)-AMP (R01135, EC 6.3.4.4). Catalysed by adenylosuccinate synthase: P344_01420.
  N6-(1,2-Dicarboxyethyl)-AMP => Fumarate. N6-(1,2-Dicarboxyethyl)-AMP <=> Fumarate + AMP (R01083, EC 4.3.2.2). Catalysed by adenylosuccinate lyase: P344_01425.

The pathway described above: Alanine, aspartate and glutamate metabolism - Spiroplasma mirum ATCC 29335 SMCA
KEGG pathway smia00250
Class: Metabolism > Amino acid metabolism
